Organism: Heliomicrobium undosum. Proteins placed by automatic annotation (unreviewed entries).

Sub-pathway: 1-deoxy-D-xylulose 5-phosphate from D-glyceraldehyde 3-phosphate and pyruvate
Step 1 of 1: 1-deoxy-D-xylulose-5-phosphate synthase (EC 2.2.1.7). Genes: dxs (GTO91_01740, A0A845L0K3)
  D-glyceraldehyde 3-phosphate + pyruvate + H(+) = 1-deoxy-D-xylulose 5-phosphate + CO2 [RHEA:12605]

Pathway: 1-deoxy-D-xylulose 5-phosphate biosynthesis (metabolic intermediate biosynthesis) in Heliomicrobium undosum.
